A KEGG organism pathway
Organism: Allomeiothermus silvanus (Prokaryotes > Bacteria > Deinococcota > Allomeiothermus)
Derived from the reference map by orthology, which does not show that the pathway is active here.

[Genes]
- Mesil_R0026: tRNA-Met [K14230]
- Mesil_R0027: tRNA-Met [K14230]
- Mesil_R0030: tRNA-Met [K14230]
- Mesil_R0031: tRNA-Met [K14230]
- Mesil_0428: chaperone protein DnaK [K04043]
- Mesil_0610: chaperonin GroEL [K04077; EC 5.6.1.7]

Name of this pathway: Integrated stress response (ISR) signaling pathway - Allomeiothermus silvanus
KEGG pathway msv04156
Class: Cellular Processes > Cell growth and death
